NAD(+) biosynthesis in Planifilum fimeticola

Class: Cofactor biosynthesis. Proteins placed by automatic annotation (unreviewed entries).

Sub-pathway: nicotinate D-ribonucleotide from nicotinate
Step 1 of 1: nicotinate phosphoribosyltransferase (EC 6.3.4.21). Genes: CLV97_12810 (A0A2T0LBA0)
  5-phospho-alpha-D-ribose 1-diphosphate + nicotinate + ATP + H2O = nicotinate beta-D-ribonucleotide + ADP + phosphate + diphosphate [RHEA:36163]

Sub-pathway: deamido-NAD(+) from nicotinate D-ribonucleotide
Step 1 of 1: nicotinate-nucleotide adenylyltransferase (EC 2.7.7.18). Genes: nadD (CLV97_108130, A0A2T0LG32)
  nicotinate beta-D-ribonucleotide + ATP + H(+) = deamido-NAD(+) + diphosphate [RHEA:22860]

Sub-pathway: NAD(+) from deamido-NAD(+) (ammonia route)
Step 1 of 1: NAD(+) synthase (EC 6.3.1.5). Genes: nadE (CLV97_12530, A0A2T0LBT7)
  deamido-NAD(+) + NH4(+) + ATP = AMP + diphosphate + NAD(+) + H(+) [RHEA:21188]

Sub-pathway: quinolinate from L-kynurenine
Step 2 of 3: kynureninase (EC 3.7.1.3). Genes: kynU (CLV97_1308, A0A2T0LB14)
  L-kynurenine + H2O = anthranilate + L-alanine + H(+) [RHEA:16813]
  3-hydroxy-L-kynurenine + H2O = 3-hydroxyanthranilate + L-alanine + H(+) [RHEA:25143]
